L-serine biosynthesis in Polaromonas vacuolata

Class: Amino-acid biosynthesis. Proteins placed by automatic annotation (unreviewed entries).

Sub-pathway: L-serine from 3-phospho-D-glycerate
Step 1 of 3: phosphoglycerate dehydrogenase (EC 1.1.1.95); 2-oxoglutarate reductase (EC 1.1.1.399). Genes: serA (HC248_01673, A0A6H2H919)
  (2R)-3-phosphoglycerate + NAD(+) = 3-phosphooxypyruvate + NADH + H(+) [RHEA:12641]
  (R)-2-hydroxyglutarate + NAD(+) = 2-oxoglutarate + NADH + H(+) [RHEA:49612]
Step 2 of 3: phosphoserine transaminase (EC 2.6.1.52). Genes: serC (HC248_00825, A0A6H2H6R1)
  O-phospho-L-serine + 2-oxoglutarate = 3-phosphooxypyruvate + L-glutamate [RHEA:14329]
  4-(phosphooxy)-L-threonine + 2-oxoglutarate = (R)-3-hydroxy-2-oxo-4-phosphooxybutanoate + L-glutamate [RHEA:16573]
Step 3 of 3: phosphoserine phosphatase (EC 3.1.3.3). Genes: serB (HC248_01313, A0A6H2H830)
  O-phospho-D-serine + H2O = D-serine + phosphate [RHEA:24873]
  O-phospho-L-serine + H2O = L-serine + phosphate [RHEA:21208]
